MapMan bin: DNA damage response > nucleotide excision repair (NER) > multi-functional TFIIh complex > core module > subunit TFB5
Species: Brassica oleracea
Database: MapMan bin assignment (PLAZA 5.0)
Identifier: 14.6.3.2.7
Parent bin: DNA damage response > nucleotide excision repair (NER) > multi-functional TFIIh complex > core module

Genes assigned to this bin (3):
- BolC5t29822H
- BolC8t49170H
- BolC9t56360H
